One subsystem of Gut microbiome atlas model msp_0319, a genome-scale metabolic model of unclassified Clostridiales 5 (metagenomic species pangenome msp_0319): 10 reactions.
The model file names no subsystems; reactions are grouped by the subsystem or pathway that their identifiers have in BiGG, VMH, KEGG or MetaCyc, so a group may be only a fragment of its pathway.

- FADH2 + (2E)-Hexadecenoyl-CoA → FAD + Palmitoyl-CoA in the cytosol. Palmitoyl-CoA:oxygen 2-oxidoreductase (EC 1.3.3.6, 1.3.99.3, 1.3.99.13, 1.3.99.-), no gene assigned.
- (S)-3-Hydroxybutyryl-CoA ⇌ H2O + Crotonyl-CoA in the cytosol. (S)-3-Hydroxybutanoyl-CoA hydro-lyase (EC 4.2.1.17), no gene assigned.
- Crotonyl-CoA + FADH2 → FAD + Butyryl-CoA in the cytosol. Butanoyl-CoA:oxygen 2-oxidoreductase (EC 1.3.3.6, 1.3.99.2, 1.3.99.3, 1.3.99.-), no gene assigned.
- FADH2 + (2E)-Octenoyl-CoA → FAD + Octanoyl-CoA in the cytosol. Octanoyl-CoA:oxygen 2-oxidoreductase (EC 1.3.3.6, 1.3.99.3, 1.3.99.13, 1.3.99.-), no gene assigned.
- FADH2 + (2E)-Dodecenoyl-CoA → FAD + Lauroyl-CoA in the cytosol. Lauroyl-CoA:(acceptor) 2,3-oxidoreductase (EC 1.3.3.6, 1.3.99.3, 1.3.99.13, 1.3.99.-), no gene assigned.
- FADH2 + (2E)-Tetradecenoyl-CoA → FAD + Myristoyl-CoA in the cytosol. Tetradecanoyl-CoA:(acceptor) 2,3-oxidoreductase (EC 1.3.3.6, 1.3.99.3, 1.3.99.13, 1.3.99.-), no gene assigned.
- FADH2 + (2E)-Hexenoyl-CoA → FAD + Hexanoyl-CoA in the cytosol. Hexanoyl-CoA:(acceptor) 2,3-oxidoreductase (EC 1.3.3.6, 1.3.99.2, 1.3.99.3, 1.3.99.13, 1.3.99.-), no gene assigned.
- FADH2 + (2E)-Decenoyl-CoA → FAD + Decanoyl-CoA in the cytosol. Decanoyl-CoA:(acceptor) 2,3-oxidoreductase (EC 1.3.3.6, 1.3.99.3, 1.3.99.13, 1.3.99.-), no gene assigned.
- NADH + H+ + RCHO → NAD + 1-Alcohol in the cytosol. primary_alcohol:NAD+ oxidoreductase (EC 1.1.1.1, 1.1.1.71), no gene assigned.
- NAD + Reduced rubredoxin ⇌ NADH + H+ + Oxidized rubredoxin in the cytosol. Rubredoxin:NAD+ oxidoreductase (EC 1.18.1.1, 1.18.1.4), no gene assigned.

Subsystem: Fatty Acid Degradation